# Glycerophospholipid metabolism - Sphingomonas donggukensis
KEGG pathway sdon00564
Organism: Sphingomonas donggukensis (Prokaryotes > Bacteria > Alphaproteobacteria > Sphingomonas)
Genes are placed on KEGG's reference pathway by orthology. The organism may not use every step.
Class: Metabolism > Lipid metabolism

[Phosphatidylethanolamine (PE) biosynthesis, PA => PS => PE (module M00093, complete in this genome)]
Step 1: Phosphatidate => CDP-diacylglycerol. CTP + Phosphatidate <=> Diphosphate + CDP-diacylglycerol (R01799, EC 2.7.7.41). Catalysed by phosphatidate cytidylyltransferase: M9980_05120.
Step 2: CDP-diacylglycerol => Phosphatidylserine. CDP-diacylglycerol + L-Serine <=> CMP + Phosphatidylserine (R01800, EC 2.7.8.8). Catalysed by CDP-diacylglycerol---serine O-phosphatidyltransferase: M9980_05080.
Step 3: Phosphatidylserine => Phosphatidylethanolamine. Phosphatidylserine <=> Phosphatidylethanolamine + CO2 (R02055, EC 4.1.1.65). Catalysed by phosphatidylserine decarboxylase: M9980_05075.

[Further reactions]
  sn-Glycero-3-phosphocholine => sn-Glycerol 3-phosphate + Choline. sn-Glycero-3-phosphocholine + H2O <=> Choline + sn-Glycerol 3-phosphate (R01030, EC 3.1.4.46). Catalysed by glycerophosphoryl diester phosphodiesterase: M9980_00100.
  sn-Glycerol 3-phosphate <=> Glycerone phosphate. sn-Glycerol 3-phosphate + NAD+ <=> Glycerone phosphate + NADH + H+ (R00842, EC 1.1.1.94). Catalysed by glycerol-3-phosphate dehydrogenase (NAD(P)+): M9980_00335.
  1-Acyl-sn-glycerol 3-phosphate => Phosphatidate. Phosphatidate + CoA <=> 1-Acyl-sn-glycerol 3-phosphate + Acyl-CoA (R02241, EC 2.3.1.51). Catalysed by 1-acyl-sn-glycerol-3-phosphate acyltransferase: M9980_11390, M9980_11700.
  sn-Glycerol 3-phosphate <=> Glycerone phosphate. sn-Glycerol 3-phosphate + NADP+ <=> Glycerone phosphate + NADPH + H+ (R00844, EC 1.1.1.94). Catalysed by glycerol-3-phosphate dehydrogenase (NAD(P)+): M9980_00335.
  sn-Glycerol 3-phosphate <=> Glycerone phosphate. sn-Glycerol 3-phosphate + FAD <=> Glycerone phosphate + FADH2 (R00848, EC 1.1.5.3). Catalysed by glycerol-3-phosphate dehydrogenase: glpD (M9980_12825).
  sn-Glycerol 3-phosphate => 1-Acyl-sn-glycerol 3-phosphate. Acyl phosphate + sn-Glycerol 3-phosphate <=> 1-Acyl-sn-glycerol 3-phosphate + Orthophosphate (R12241, EC 2.3.1.275). Catalysed by acyl phosphate:glycerol-3-phosphate acyltransferase: plsY (M9980_10165).
  sn-Glycero-3-phosphoethanolamine => Ethanolamine + sn-Glycerol 3-phosphate. sn-Glycero-3-phosphoethanolamine + H2O <=> Ethanolamine + sn-Glycerol 3-phosphate (R01470, EC 3.1.4.46). Catalysed by glycerophosphoryl diester phosphodiesterase: M9980_00100.
  CDP-diacylglycerol => Phosphatidylglycerophosphate. CDP-diacylglycerol + sn-Glycerol 3-phosphate <=> CMP + Phosphatidylglycerophosphate (R01801, EC 2.7.8.5). Catalysed by CDP-diacylglycerol---glycerol-3-phosphate 3-phosphatidyltransferase: pgsA (M9980_07140).
  Phosphatidylglycerol => Cardiolipin. 2 Phosphatidylglycerol <=> Cardiolipin + Glycerol (R07390, EC 2.7.8.-). Catalysed by cardiolipin synthase A/B: cls (M9980_09845), M9980_10735.

[Other genes on the map]
  M9980_01785: alpha/beta hydrolase [K01048; EC 3.1.1.5]
  M9980_09940: alpha/beta hydrolase [K01048; EC 3.1.1.5]

[Modules complete in this genome]
  Phosphatidylethanolamine (PE) biosynthesis, PA => PS => PE (M00093)
